Organism: Arabidopsis thaliana
Source: MapMan bin assignment (MapMan store resource 532)

Genes assigned to this bin (1):
- FATB (fatty acyl-ACP thioesterases B)

MapMan bin: Lipid metabolism > fatty acid metabolism > plastidial fatty acid synthase (ptFAS) system > termination of fatty acid chains > palmitoyl-ACP thioesterase (FATB)
Identifier: 5.1.4.7.2
Parent bin: Lipid metabolism > fatty acid metabolism > plastidial fatty acid synthase (ptFAS) system > termination of fatty acid chains
